One subsystem of Psolitum (Penicillium-GEMs), a genome-scale metabolic model of Penicillium solitum: 3 reactions and 3 genes.
The model file names no subsystems; reactions are grouped by the subsystem or pathway that their identifiers have in BiGG, VMH, KEGG or MetaCyc, so a group may be only a fragment of its pathway.

1. 2-aminodecanoate 8-hydroxylase
   H+ + oxygen + NADPH + L-2-aminodecanoate => H2O + L-2-amino-8-hydroxydecanoate + NADP+  (CCO-CYTOSOL)
   Genes: PENSP10T00000005640

2. 2-amino-8-hydroxydecanoate dehydrogenase
   NADP+ + L-2-amino-8-hydroxydecanoate => H+ + L-2-amino-8-oxodecanoate + NADPH  (CCO-CYTOSOL)
   Genes: PENSP10T00000009268

3. no name ENZRXN-23871
   a holo-[acyl-carrier protein] + L-pipecolate + ATP => a D-pipecolyl-[acp] + diphosphate + AMP  (CCO-CYTOSOL)
   Genes: PENSP10T00000011882

Genes: PENSP10T00000005640, PENSP10T00000009268, PENSP10T00000011882

Subsystem: apicidin biosynthesis